L-proline degradation into L-glutamate in Rasiella rasia

Class: Amino-acid degradation. Proteins placed by automatic annotation (unreviewed entries).

Sub-pathway: L-glutamate from L-proline
Step 2 of 2: L-glutamate gamma-semialdehyde dehydrogenase (EC 1.2.1.88). Genes: pruA (G5B37_12915, A0A6G6GPN4)
  L-glutamate 5-semialdehyde + NAD(+) + H2O = L-glutamate + NADH + 2 H(+) [RHEA:30235]
